Organism: Digitaria exilis
Source: MapMan bin assignment (PLAZA 5.0)

Genes assigned to this bin (3):
- Dexi3B01G0014800
- Dexi5A01G0017730
- Dexi5B01G0018100

MapMan bin: Multi-process regulation > circadian clock system > evening element regulation > Evening Complex (EC) > component ELF3
Identifier: 27.1.6.3.2
Parent bin: Multi-process regulation > circadian clock system > evening element regulation > Evening Complex (EC)
